Protein sumoylation in Phalacrocorax carbo

Class: Protein modification. Proteins placed by automatic annotation (unreviewed entries).

Other members. Genes: N336_00712 (A0A093QX64), N336_08467 (A0A093REQ1), N336_12959 (A0A093T9L3), N336_11156 (A0A093TA00)
